Chlorophyll biosynthesis in Roseisalinus antarcticus

Class: Porphyrin-containing compound metabolism. Proteins placed by automatic annotation (unreviewed entries).

Member: magnesium-protoporphyrin IX monomethyl ester (oxidative) cyclase (EC 1.14.13.81). Genes: acsF (ROA7023_01118, A0A1Y5S4A2)
  Mg-protoporphyrin IX 13-monomethyl ester + 3 NADPH + 3 O2 + 2 H(+) = 3,8-divinyl protochlorophyllide a + 3 NADP(+) + 5 H2O [RHEA:33235]
Member: 3,8-divinyl protochlorophyllide a 8-vinyl-reductase (NADPH) (EC 1.3.1.75). Genes: ROA7023_02147 (A0A1Y5T147), ROA7023_04452 (A0A1Y5TZY9)
  protochlorophyllide a + NADP(+) = 3,8-divinyl protochlorophyllide a + NADPH + H(+) [RHEA:48884]
Other members. Genes: ROA7023_04455 (A0A1Y5TZM4)
